Path2Models BMID000000140760: Glutathione metabolism
Organism: Methanosaeta thermophila (strain DSM 6194 / PT)
3 reactions and 4 genes.
The model assigns no subsystems; reactions are grouped by the KEGG pathway of their KEGG reaction, so a group may be only a fragment of its pathway. Arrows are two-way because the pipeline did not curate directions.

1. Isocitrate:NADP+ oxidoreductase (decarboxylating), EC 1.1.1.42
   CO(2) + 2-oxoglutarate + NADPH ⇌ NADP(+) + isocitrate(3-)  (intracellular)
   Genes: MTHE_RS02810

2. L-glutamate:L-cysteine gamma-ligase (ADP-forming), EC 6.3.2.2
   H(+) + L-gamma-glutamyl-L-cysteinate(1-) + ADP + phosphate ⇌ ATP + L-cysteine zwitterion + L-glutamate  (intracellular)
   Genes: MetaCyc_GHKI_1743_MONOMER

3. 5-oxo-L-proline amidohydrolase (ATP-hydrolysing), EC 3.5.2.9
   2 H2O + ATP + 5-oxo-L-prolinate ⇌ H(+) + ADP + L-glutamate + phosphate  (intracellular)
   Genes: MetaCyc_GHKI_179_MONOMER or MetaCyc_GHKI_1445_MONOMER